CA1P biosynthesis

Organism: Solanum lycopersicum
Source: TomatoCyc table of 20230103 (computationally predicted pathway/genome database)

Reactions in order:
1. β-D-fructofuranose 1,6-bisphosphate => hamamelose-2^1,5-bisphosphate (RXNQT-4146)
   no enzyme is linked to this step in the database
2. hamamelose-2^1,5-bisphosphate + 2 H2O => hamamelose + 2 phosphate (RXNQT-4147)
   no enzyme is linked to this step in the database
3. hamamelose => 2-carboxy-D-arabinitol (RXNQT-4148)
   no enzyme is linked to this step in the database
4. H2O + 2-carboxy-D-arabinitol 1-phosphate => phosphate + 2-carboxy-D-arabinitol (EC 3.1.3.63; 2-CARBOXY-D-ARABINITOL-1-PHOSPHATASE-RXN)
   enzyme: 2-carboxy-D-arabinitol-1-phosphatase, encoded by Solyc02g078240.4, Solyc06g074510.5

Genes (2): Solyc02g078240, Solyc06g074510

Identifier: PWYQT-4433
Synonyms: 2-carboxy-D-arabinitol 1-phosphate biosynthesis
Pathway class: Sugar Derivative Biosynthesis

Summary (from the reference record of this pathway):
General Information: 2-carboxy-D-arabinitol 1-phosphate (CA1P) limits photosynthetic CO2 assimilation at low light because it is a potent, naturally occurring inhibitor of Rubisco (ribulose-1,5-bisphosphate carboxylase/oxygenase; see Calvin-Benson-Bassham cycle). Indeed, Rubisco is only active when an essential lysine residue within the large subunit is carbamylated with CO2 followed by coordination of Mg2+ to form a ternary complex at the catalytic site [PMID 11848907]. CA1P is a naturally occurring analogue of the transition-state of the carboxylase reaction. Its tight binding to the active site of carbamylated Rubisco inhibits the enzyme's catalytic activity [PMID 16593807]. CA1P is important in the diurnal regulation of photosynthesis, particularly during periods of low irradiance or darkness. On transition from dark to light, Rubisco activase promotes the release of CA1P from the catalytic site of Rubisco, and free CA1P is rendered noninhibitory by the action of a light-activated CA1P-phosphatase. CA1P has been shown to be synthesized in a variety of plant species including Arabidopsis thaliana [PMID 16668153] but its biosynthetic pathway has only been determined by radiotracer experiments [PMID 16669073, 11917127] and no enzymes of this biosynthetic process have been characterized.
